# Photosynthesis > photorespiration > glycolate oxidase

Organism: Triticum turgidum
Source: MapMan bin assignment (PLAZA 5.0)

Genes assigned to this bin (4):
TRITD2Av1G136220 TRITD2Av1G261200 TRITD5Av1G214990 TRITD5Bv1G211520

Identifier: 1.3.2
Parent bin: Photosynthesis > photorespiration
